Organism: Psychromicrobium lacuslunae IHBB 11108, genome GCF_000950575.1 (Actinomycetota); 26 of 67 orthologous groups of one pathway present.

- DusA, tRNA-dihydrouridine synthase (COG0042; EC 1.3.1.91): UM93_RS01120 (WP_045073149.1, 393 aa)
- MiaA, tRNA A37 N6-isopentenylltransferase MiaA (COG0324; EC 2.5.1.75): UM93_RS01845 (WP_045073306.1, 312 aa)
- MiaB, tRNA A37 methylthiotransferase MiaB (COG0621; EC 2.8.4.3): UM93_RS01840 (WP_045073304.1, 495 aa)
- TsaB, tRNA A37 threonylcarbamoyladenosine modification protein TsaB (COG1214): UM93_RS09280 (WP_045075160.1, 222 aa)
- TsaC, tRNA A37 threonylcarbamoyladenosine synthetase subunit TsaC/SUA5/YrdC (COG0009; EC 2.7.7.87): UM93_RS07195 (WP_082057049.1, 332 aa)
- TsaD, tRNA A37 threonylcarbamoyltransferase TsaD (COG0533; EC 2.3.1.234): UM93_RS09270 (WP_045075157.1, 362 aa)
- TsaE, tRNA A37 threonylcarbamoyladenosine biosynthesis protein TsaE (COG0802): UM93_RS09295 (WP_045075163.1, 167 aa)
- Bud32, tRNA A37 threonylcarbamoyltransferase component Bud32 (COG3642): UM93_RS09115 (WP_045075126.1, 250 aa)
- TrmB, tRNA G46 N7-methylase TrmB (COG0220; EC 2.1.1.33): UM93_RS11615 (WP_045075731.1, 239 aa)
- TrmD, tRNA G37 N-methylase TrmD (COG0336; EC 2.1.1.228): UM93_RS06245 (WP_045074411.1, 258 aa)
- MnmA, tRNA U34 2-thiouridine synthase MnmA/TrmU, contains the PP-loop ATPase domain (COG0482; EC 2.8.1.13): UM93_RS07890 (WP_045074838.1, 373 aa)
- PcnB, tRNA nucleotidyltransferase/poly(A) polymerase (COG0617; EC 2.7.7.72): UM93_RS13585 (WP_045076074.1, 487 aa)
- Gcd14, tRNA A58 N-methylase Trm61 (COG2519; EC 2.1.1.220): UM93_RS04320 (WP_045073894.1, 359 aa)
- SpoU, tRNA G18 (ribose-2'-O)-methylase SpoU (COG0566; EC 2.1.1.34): UM93_RS01955 (WP_045073331.1, 295 aa), UM93_RS04080 (WP_045073838.1, 267 aa), UM93_RS15385 (WP_045077592.1, 206 aa), UM93_RS16000 (WP_045076481.1, 329 aa)
- TadA, tRNA(Arg) A34 adenosine deaminase TadA (COG0590; EC 3.5.4.33): UM93_RS12650 (WP_045075925.1, 155 aa)
- RluF, tRNA(Tyr)-35 pseudouridylate synthase RluF (COG1187): UM93_RS02455 (WP_045073447.1, 324 aa)
- Tgt, Queuine/archaeosine tRNA-ribosyltransferase (COG0343; EC 2.4.2.29): UM93_RS12825 (WP_234399312.1, 416 aa)
- TilS, tRNA(Ile)-lysidine synthase TilS/MesJ or tRNA-C32 2-thiocytidine synthase TtcA (COG0037; EC 6.3.4.19;EC 2.8.1.-): UM93_RS14180 (WP_052663813.1, 358 aa)
- Trm4, tRNA-C34 or C48 C5-methylase Trm4/Trm9 (COG0144; EC:2.1.1.229;EC 2.1.1.-): UM93_RS03490 (WP_045073673.1, 496 aa)
- TrmA, tRNA/tmRNA/rRNA uracil-C5-methylase, TrmA/RlmC/RlmD family (COG2265; EC 2.1.1.35;EC 2.1.1.189;EC 2.1.1.190): UM93_RS03245 (WP_045073631.1, 436 aa)
- CmoM, tRNA-U34 5-carboxymethoxyuridine methylase CmoM (COG2227; EC:2.1.1.-): UM93_RS01640 (WP_052663509.1, 238 aa), UM93_RS05355 (WP_045074181.1, 211 aa)
- TapT, tRNA-U47 aminocarboxypropyltransferase TapT (COG1187; EC:2.5.1.25): UM93_RS02455 (WP_045073447.1, 324 aa)
- TrmL, tRNA(Leu) C34 or U34 (ribose-2'-O)-methylase TrmL, contains SPOUT domain (COG0219; EC 2.1.1.207): UM93_RS08190 (WP_045074920.1, 155 aa)
- TrmR, tRNA 5-hydroxyU34 O-methylase TrmR/YrrM (COG4122; EC 2.1.1.-): UM93_RS08605 (WP_045075018.1, 210 aa), UM93_RS15005 (WP_045076338.1, 220 aa)
- TruA, tRNA-U38,U39,U40 pseudouridine synthase TruA (COG0101; EC 5.4.99.12): UM93_RS09470 (WP_045075208.1, 301 aa)
- TruB, tRNA-U55 pseudouridine synthase TruB (COG0130; EC 5.4.99.25): UM93_RS01535 (WP_082056966.1, 314 aa)
Not found in this genome: MiaE (COG4445), TcdA (COG1179), Pcc1 (COG2892), Trm11 (COG1041), MnmC (COG4121), MnmE (COG0486), MnmG (COG0445), QueA (COG0809), QueC (COG0603), QueD (COG0720), QueE (COG0602), QueFC (COG0780), QueG (COG1600), CCA1 (COG1746), Cgi121 (COG1617), Pus10 (COG1258), SEN2 (COG1676), SelU (COG2603), Tan1 (COG1818), Thg1 (COG4021), TiaS (COG1571), TmcA (COG1444), TmcAL (COG1323), Trl1 (COG5324), Trm5 (COG2520), Trm7 (COG0293), TrmFO (COG1206), TrmJ (COG0565), Dcm (COG0270), CmoB (COG0500), TrmK (COG2384), TrmN6 (COG4123), TrmO (COG1720), TrmY (COG1901), Trm1 (COG1867), Trm10 (COG2419), Trm14 (COG0116), TruD (COG0585), Tyw1 (COG0731), Tyw3 (COG1590),  (COG2117)

Pathway or system: tRNA modification.
